AGORA2 Erysipelotrichaceae bacterium 6 1 45: Fatty acid oxidation
Organism: Erysipelotrichaceae bacterium 6 1 45
8 reactions and 5 genes.

1. acetyl-CoA C-acyltransferase (butanoyl-CoA) (r) (ACACT2r), EC 2.3.1.16
   Acetyl-CoA + Butanoyl-CoA <=> 3-Oxohexanoyl-CoA + Coenzyme A  (cytosol)
   Genes: (HMPREF0981_RS20680 or HMPREF0981_RS20690) or (HMPREF0981_RS20680 or HMPREF0981_RS20690)

2. acetyl-CoA C-acyltransferase (hexanoyl-CoA) (r) (ACACT3r), EC 2.3.1.16
   Acetyl-CoA + Hexanoyl-CoA (n-C6:0CoA) <=> 3-Oxooctanoyl-CoA + Coenzyme A  (cytosol)
   Genes: HMPREF0981_RS20690 or HMPREF0981_RS20680

3. acetyl-CoA C-acyltransferase (octanoyl-CoA) (r) (ACACT4r), EC 2.3.1.16
   Acetyl-CoA + Octanoyl-CoA (n-C8:0CoA) <=> 3-Oxodecanoyl-CoA + Coenzyme A  (cytosol)
   Genes: HMPREF0981_RS20690 or HMPREF0981_RS20680

4. acetyl-CoA C-acyltransferase (decanoyl-CoA) (r) (ACACT5r), EC 2.3.1.16
   Acetyl-CoA + Decanoyl-CoA (n-C10:0CoA) <=> 3-Oxododecanoyl-CoA + Coenzyme A  (cytosol)
   Genes: HMPREF0981_RS20680 or HMPREF0981_RS20690

5. acetyl-CoA C-acyltransferase (dodecanoyl-CoA) (r) (ACACT6r), EC 2.3.1.16
   Acetyl-CoA + Dodecanoyl-CoA (n-C12:0CoA) <=> 3-Oxotetradecanoyl-CoA + Coenzyme A  (cytosol)
   Genes: HMPREF0981_RS20680 or HMPREF0981_RS20690

6. acetyl-CoA C-acyltransferase (tetradecanoyl-CoA) (r) (ACACT7r), EC 2.3.1.16
   Acetyl-CoA + Tetradecanoyl-CoA (n-C14:0CoA) <=> 3-oxopalmitoyl-CoA(4-) + Coenzyme A  (cytosol)
   Genes: HMPREF0981_RS20690 or HMPREF0981_RS20680

7. Acetyl Coenzyme A Acp Transacylase (ACOATA), EC 2.3.1.38
   acyl carrier protein + Acetyl-CoA <=> Acetyl-ACP + Coenzyme A  (cytosol)
   Genes: HMPREF0981_RS11865 and HMPREF0981_RS11890

8. Malonyl Coenzyme A-Acp Transacylase (MCOATA), EC 2.3.1.85
   acyl carrier protein + Malonyl-CoA <=> Coenzyme A + Malonyl-[acyl-carrier protein]  (cytosol)
   Genes: HMPREF0981_RS11875

Genes: HMPREF0981_RS20680, HMPREF0981_RS20690, HMPREF0981_RS11865, HMPREF0981_RS11890, HMPREF0981_RS11875